EMBL GEMs Caulobacter henricii CF287: Tyrosine metabolism
Organism: Caulobacter henricii CF287
5 reactions and 4 genes.
The model file names no subsystems; reactions are grouped by the subsystem or pathway that their identifiers have in BiGG, VMH, KEGG or MetaCyc, so a group may be only a fragment of its pathway.

reaction | equation | compartment | EC | gene rule | PMID
4 Hydroxyphenylpyruvateoxygen oxidoreductase | 3-(4-Hydroxyphenyl)pyruvate + O2 → CO2 + Homogentisate | cytosol | 1.13.11.27 | WP_035082086.1 | -
Homogentisateoxygen 1 2 oxidoreductase  decyclizing | O2 + Homogentisate → H+ + 4 Maleylacetoacetate | cytosol | 1.13.11.5 | WP_035082089.1 | -
Maleylacetoacetate isomerase | 4 Maleylacetoacetate → 4 Fumarylacetoacetate | cytosol | 5.2.1.2 | WP_035081376.1 | -
Fumarylacetoacetase | H2O + 4 Fumarylacetoacetate → Acetoacetate + Fumarate + H+ | cytosol | 3.7.1.2 | - | -
2-hydroxyhepta-2,4-diene-1,7-dioate isomerase | 2-Hydroxyhepta-2-4-dienedioate ⇌ 2-Oxohept-3-ene-1,7-dioate | cytosol | - | WP_035075868.1 | -

Genes: WP_035082086.1, WP_035082089.1, WP_035075868.1, WP_035081376.1